EMBL GEMs Formosa algae KMM 3553: Fatty acid synthesis
Organism: Formosa algae KMM 3553
3 reactions and 2 genes.
The model file names no subsystems; reactions are grouped by the subsystem or pathway that their identifiers have in BiGG, VMH, KEGG or MetaCyc, so a group may be only a fragment of its pathway.

- Acetyl-CoA + 23 H+ + 8 Malonyl-CoA + 16 NADPH => 8 CO2 + 9 CoA + 7 H2O + 16 NADP+ + Octadecanoate (n-C18:0) in the cytosol. B-ketoacyl synthetase (octadecanoate) (EC 2.3.1.41), encoded by WP_057783499.1 and WP_057784039.1.
- Acetyl-CoA + 22 H+ + 8 Malonyl-CoA + 15 NADPH => 8 CO2 + 9 CoA + 7 H2O + 15 NADP+ + Octadecenoate (n-C18:1) in the cytosol. B-ketoacyl synthetase (n-C18:1), encoded by WP_057783499.1 and WP_057784039.1.
- Acetyl-CoA + 19 H+ + 7 Malonyl-CoA + 13 NADPH => 7 CO2 + 8 CoA + 6 H2O + Hexadecenoate (n-C16:1) + 13 NADP+ in the cytosol. B-ketoacyl synthetase (n-C16:1), encoded by WP_057783499.1 and WP_057784039.1.